Organism: Constantimarinum furrinae ALE3EI, genome GCF_014295415.1 (Bacteroidota); 10 of 11 orthologous groups of one pathway present.

- PrsA, Phosphoribosylpyrophosphate synthetase (COG0462; EC 2.7.6.1): ALE3EI_RS05680 (WP_186991802.1, 313 aa)
- HisG, ATP phosphoribosyltransferase (COG0040; EC 2.4.2.17): ALE3EI_RS10825 (WP_186988561.1, 285 aa)
- HisI2, Phosphoribosyl-ATP pyrophosphohydrolase (COG0140; EC 3.6.1.31): ALE3EI_RS10860 (WP_186988574.1, 199 aa)
- HisI1, Phosphoribosyl-AMP cyclohydrolase (COG0139; EC 3.5.4.19): ALE3EI_RS10860 (WP_186988574.1, 199 aa)
- HisA, Phosphoribosylformimino-5-aminoimidazole carboxamide ribonucleotide (ProFAR) isomerase (COG0106; EC 5.3.1.16): ALE3EI_RS10850 (WP_186988570.1, 240 aa)
- HisF, Imidazole glycerol-phosphate, synthase subunit (COG0107; EC 4.3.2.10): ALE3EI_RS10855 (WP_186988572.1, 251 aa)
- HisH, Imidazole glycerol-phosphate synthase, glutamine amidotransferase subunit (COG0118; EC 4.3.2.10): ALE3EI_RS10845 (WP_186988568.1, 193 aa)
- HisB2, Imidazole glycerol-phosphate dehydratase (COG0131; EC 4.2.1.19): ALE3EI_RS10840 (WP_186988566.1, 378 aa)
- HisB1/GmhB, Histidinol phosphatase, HAD superfamily (COG0241; EC 3.1.3.15): ALE3EI_RS10840 (WP_186988566.1, 378 aa)
- HisD, Histidinol dehydrogenase (COG0141; EC 1.1.1.23): ALE3EI_RS10830 (WP_186992357.1, 430 aa)
Not found in this genome: HIS2 (COG1387)

Pathway or system: Histidine biosynthesis.
